Organism: Trichoderma citrinoviride. Proteins placed by automatic annotation (unreviewed entries).

Member: glutamate synthase (NADH) (EC 1.4.1.14). Genes: BBK36DRAFT_58101 (A0A2T4B3D3)
  2 L-glutamate + NAD(+) = L-glutamine + 2-oxoglutarate + NADH + H(+) [RHEA:13753]

Pathway: nitrogen metabolism (energy metabolism) in Trichoderma citrinoviride.
